Valine, leucine and isoleucine degradation in Verrucomicrobia bacterium IMCC26134
Subsystem of KBase model GCF_000972765.1, a genome-scale metabolic model of Verrucomicrobia bacterium IMCC26134. It holds 13 reactions and 6 genes.
The model file names no subsystems; reactions are grouped by the subsystem or pathway that their identifiers have in BiGG, VMH, KEGG or MetaCyc, so a group may be only a fragment of its pathway.

1. L-Isoleucine:2-oxoglutarate aminotransferase (rxn01575_c0), EC 2.6.1.42
   2-Oxoglutarate + L-Isoleucine <=> L-Glutamate + 3MOP  (cytosol)
   Genes: IMCC26134_RS10875 and IMCC26134_RS02450
   KEGG R02199

2. L-Valine:2-oxoglutarate aminotransferase (rxn00903_c0), EC 2.6.1.42, 2.6.1.6
   2-Oxoglutarate + L-Valine <=> L-Glutamate + 3-Methyl-2-oxobutanoate  (cytosol)
   Genes: IMCC26134_RS10875 and IMCC26134_RS02450
   KEGG R01214

3. L-Leucine:2-oxoglutarate aminotransferase (rxn00806_c0), EC 2.6.1.42, 2.6.1.6, 2.6.1.67
   2-Oxoglutarate + L-Leucine <=> L-Glutamate + 4MOP  (cytosol)
   Genes: IMCC26134_RS10875 and IMCC26134_RS02450
   KEGG R01090

4. rxn07432 (rxn07432_c0), EC 1.2.4.4
   TPP + H+ + 4MOP => CO2 + 3-Methyl-1-hydroxybutyl-TPP  (cytosol)
   Genes: IMCC26134_RS03420
   KEGG R07601

5. rxn07433 (rxn07433_c0), EC 1.2.4.4
   Lipoamide + 3-Methyl-1-hydroxybutyl-TPP <=> TPP + S-(3-Methylbutanoyl)-dihydrolipoamide-E  (cytosol)
   Genes: IMCC26134_RS03420
   KEGG R07602

6. rxn07431 (rxn07431_c0), EC 1.2.4.4
   Lipoamide + 2-Methyl-1-hydroxypropyl-TPP <=> TPP + S-(2-Methylpropionyl)-dihydrolipoamide  (cytosol)
   Genes: IMCC26134_RS03420
   KEGG R07600

7. rxn07434 (rxn07434_c0), EC 1.2.4.4
   TPP + H+ + 3MOP => CO2 + 2-Methyl-1-hydroxybutyl-TPP  (cytosol)
   Genes: IMCC26134_RS03420
   KEGG R07603

8. rxn07435 (rxn07435_c0), EC 1.2.4.4
   Lipoamide + 2-Methyl-1-hydroxybutyl-TPP <=> TPP + S-(2-Methylbutanoyl)-dihydrolipoamide-E  (cytosol)
   Genes: IMCC26134_RS03420
   KEGG R07604

9. rxn07430 (rxn07430_c0), EC 1.2.4.4
   TPP + H+ + 3-Methyl-2-oxobutanoate => CO2 + 2-Methyl-1-hydroxypropyl-TPP  (cytosol)
   Genes: IMCC26134_RS03420
   KEGG R07599

10. (S)-2-methylbutanoyl-CoA:enzyme N6-(dihydrolipoyl)lysine S-(2-methylbutanoyl)transferase (rxn06335_c0), EC 2.3.1.168
   CoA + S-(2-Methylbutanoyl)-dihydrolipoamide-E => Dihydrolipoamide + 2-Methylbutyryl-CoA  (cytosol)
   KEGG R03174

11. 3-methylbutanoyl-CoA:enzyme N6-(dihydrolipoyl)lysine S-(3-methylbutanoyl)transferase (rxn06586_c0), EC 2.3.1.168
   CoA + S-(3-Methylbutanoyl)-dihydrolipoamide-E => Dihydrolipoamide + Isovaleryl-CoA  (cytosol)
   KEGG R04097

12. Methylmalonyl-CoA epimerase (rxn01996_c0), EC 5.1.99.1
   L-methylmalonyl-CoA <=> D-methylmalonyl-CoA  (cytosol)
   Genes: IMCC26134_RS02925
   KEGG R02765

13. (R)-Methylmalonyl-CoA CoA-carbonylmutase (rxn00602_c0), EC 5.4.99.2
   L-methylmalonyl-CoA <=> Succinyl-CoA  (cytosol)
   Genes: IMCC26134_RS02930 and IMCC26134_RS02935
   KEGG R00833